Organism: Spirodela polyrhiza
Source: MapMan bin assignment (MapMan store resource 545)

Genes assigned to this bin (2):
- spipo4g0066000
- spipo9g0054600

MapMan bin: Protein modification > phosphorylation > CMGC protein kinase superfamily > CDK protein kinase families > protein kinase (CDKG)
Identifier: 18.4.3.1.7
Parent bin: Protein modification > phosphorylation > CMGC protein kinase superfamily > CDK protein kinase families
